One subsystem of EMBL GEMs Vibrio ostreicida UCD KL16, a genome-scale metabolic model of Vibrio ostreicida UCD KL16: 3 reactions and 5 genes.
The model file names no subsystems; reactions are grouped by the subsystem or pathway that their identifiers have in BiGG, VMH, KEGG or MetaCyc, so a group may be only a fragment of its pathway.

1. Alcohol dehydrogenase  glycerol  NADP, EC 1.1.1.72
   D-Glyceraldehyde + H+ + NADPH → Glycerol + NADP+  (cytosol)
   Genes: WP_076590065.1

2. Dihydroxyacetone kinase, EC 2.7.1.29
   ATP + Dihydroxyacetone → ADP + Dihydroxyacetone phosphate + H+  (cytosol)
   Genes: WP_076588613.1

3. D-Glyceraldehyde dehydrogenase, EC 1.2.1.3
   D-Glyceraldehyde + H2O + NAD+ → (R)-Glycerate + 2 H+ + NADH  (cytosol)
   Genes: WP_076585742.1 or WP_076587797.1 or WP_076590117.1

Genes: WP_076590065.1, WP_076588613.1, WP_076585742.1, WP_076587797.1, WP_076590117.1

Subsystem: Glycerolipid metabolism